EMBL GEMs Muricauda antarctica CGMCC 1 12174, a genome-scale metabolic model of Muricauda antarctica CGMCC 1 12174: subsystems with one or two reactions
The model file names no subsystems; reactions are grouped by the subsystem or pathway that their identifiers have in BiGG, VMH, KEGG or MetaCyc, so a group may be only a fragment of its pathway.

- 2-Oxoglutarate + H+ + Isochorismate -> 2-Succinyl-6-hydroxy-2,4-cyclohexadiene-1-carboxylate + CO2 + Pyruvate in the cytosol. 2 succinyl 6 hydroxy 2 4 cyclohexadiene 1 carboxylate synthase (EC 2.2.1.9, 2.5.1.64, 4.1.1.71), encoded by WP_072879237.1.
Subsystem: Ubiquinone and other terpenoid-quinone biosynthesis

- 4-Aminobutanal + H2O + NADP+ -> 4-Aminobutanoate + 2 H+ + NADPH in the cytosol. 4-Aminobutyraldehyde:NAD+ oxidoreductase (EC 1.2.1.3), encoded by WP_072877095.1.
Subsystem: Urea cycle and metabolism of amino groups

- 2 H2O + Alpha-L-Arabinan (3 subunits) -> 3 L-Arabinose in the extracellular space. Alpha-N-arabinofuranosidase, encoded by WP_072881379.1.
Subsystem: Pentose and glucuronate interconversions

- ATP + CoA + Propionate (n-C3:0) -> AMP + Propanoyl-CoA + Diphosphate in the cytosol. Acetyl-CoA synthase (propionate) (EC 6.2.1.17), encoded by WP_072879174.1.
- ATP + Bicarbonate + Propanoyl-CoA -> ADP + H+ + (S)-Methylmalonyl-CoA + Phosphate in the cytosol. Propionyl-CoA carboxylase (EC 6.4.1.3), encoded by WP_072877901.1 or (WP_072877586.1 and WP_072877901.1).
Subsystem: Propanoate metabolism

- DAMP + DATP <-> 2 DADP in the cytosol. Adenylate kinase (d form), encoded by WP_072881543.1.
- ATP + H+ + Sulfate -> Adenosine 5'-phosphosulfate + Diphosphate in the cytosol. Sulfate adenylyltransferase (EC 2.7.7.4), encoded by WP_072878433.1 and WP_072878696.1.
Subsystem: Nucleotides

- 5-amino-1-(5-phospho-D-ribosyl)imidazole + CO2 <-> 5-amino-1-(5-phospho-D-ribosyl)imidazole-4-carboxylate + H+ in the cytosol. Phosphoribosylaminoimidazole carboxylase (EC 4.1.1.21), encoded by WP_072881179.1 and WP_072881181.1.
Subsystem: IMP Biosynthesis

- D-Glyceraldehyde + H+ + NADPH -> Glycerol + NADP+ in the cytosol. Alcohol dehydrogenase  glycerol  NADP (EC 1.1.1.72), encoded by WP_072878763.1 or WP_072880457.1.
- D-Glyceraldehyde + H2O + NAD+ -> (R)-Glycerate + 2 H+ + NADH in the cytosol. D-Glyceraldehyde dehydrogenase (EC 1.2.1.3), encoded by WP_072877095.1.
Subsystem: Glycerolipid metabolism

- Chorismate + Ammonium -> Anthranilate + H+ + H2O + Pyruvate in the cytosol. Anthranilate synthase 2 (EC 4.1.3.27), encoded by WP_072879585.1 and WP_072879587.1.
Subsystem: Phenylalanine, tyrosine and tryptophan biosynthesis

- 2 H2O + Cellulose (n=6 repeating units) -> 3 Cellobiose in the cytosol. Celluase, no gene assigned.
Subsystem: Cellulose Metabolism

- 4 H+ [cytosol] + 0.5 O2 [cytosol] + Menaquinol 7 [cytosol] -> H2O [cytosol] + 4 H+ [extracellular space] + Menaquinone 7 [cytosol]. Menauinol oxidase  72 protons, no gene assigned.
- H+ + NADH + Menaquinone 7 -> NAD+ + Menaquinol 7 in the cytosol. NADH dehydrogenase  Menaquinone 7  no proton, encoded by WP_072882988.1.
Subsystem: Membrane bioenergetics

- ATP + Deoxyadenosine -> ADP + DAMP + H+ in the cytosol. Deoxyadenosine kinase (EC 2.7.1.76), encoded by WP_072878413.1.
- ATP + Deoxyguanosine -> ADP + DGMP + H+ in the cytosol. Deoxyguanosine kinase (EC 2.7.1.113, 2.7.1.145, 2.7.1.74), encoded by WP_072878325.1.
Subsystem: Purine metabolism

- D-Alanine + H2O + O2 -> Hydrogen peroxide + Ammonium + Pyruvate in the cytosol. D amino acid oxidase (EC 1.4.3.3), encoded by WP_072875655.1.
- L-Alanine + Reduced glutathione -> Cys-Gly + 5 L Glutamyl L alanine in the cytosol. G glutamyltransferase (EC 2.3.2.2), encoded by WP_072882346.1.
Subsystem: Other Amino Acid Metabolism

- (S)-Dihydroorotate + Menaquinone 6 <-> Orotate + Menaquinol 6 in the cytosol. DHORD3 (EC 1.3.3.1), no gene assigned.
Subsystem: UTP/CTP de novo Synthesis

- Farnesyl diphosphate + 7 Isopentenyl diphosphate -> 7 Diphosphate + All trans Decaprenyl diphosphate in the cytosol. Decaprenyl synthase (EC 2.5.1.91), encoded by WP_072878361.1.
- Isopentenyl diphosphate + All trans Decaprenyl diphosphate -> Diphosphate + Undecaprenyl diphosphate in the cytosol. Undecaprenyl-diphosphate synthase, encoded by WP_072878361.1.
Subsystem: Polyprenyl Metabolism

- H+ + NADP+ + 2 Reduced ferredoxin <-> NADPH + 2 Oxidized ferredoxin in the cytosol. Ferredoxin---NADP+ reductase (EC 1.18.1.2), no gene assigned.
Subsystem: Photosynthesis

- Alpha-D-Galactose 1-phosphate + H+ + UTP <-> Diphosphate + UDPgalactose in the cytosol. Galactose 1 phosphate uridylyltransferase (EC 2.7.7.64), no gene assigned.
Subsystem: Galactose metabolism

- Glycine + H+ + Lipoylprotein -> CO2 + S Aminomethyldihydrolipoylprotein in the cytosol. Glycine-cleavage complex (EC 1.4.4.2), no gene assigned.
Subsystem: Glycine, serine and threonine metabolism

- 5,6,7,8-Tetrahydrofolate + S Aminomethyldihydrolipoylprotein -> 5,10-Methylenetetrahydrofolate + Ammonium + Dihydrolipolprotein in the cytosol. Glycine cleavage complex (EC 2.1.2.10), encoded by WP_072880521.1 or (WP_072878232.1 and WP_072880521.1).
Subsystem: One carbon pool by folate

- 5 L Glutamyl L alanine -> L-Alanine + 5-Oxoproline in the cytosol. GGLUCT2, no gene assigned.
Subsystem: Membrane Metabolism

- D-Glucarate [extracellular space] + H+ [extracellular space] <-> D-Glucarate [cytosol] + H+ [cytosol]. D-glucarate transport via proton symport, reversible, encoded by WP_083569675.1.
Subsystem: Putative Transporters

- 3 H2O + Beta-1,3/1,4-glucan (Barley, n=4, Glc beta1->3,4 Glc) -> 4 D-Glucose in the cytosol. Glucan hydrolysis by beta-1,4- and beta-1,3 glucosidase, encoded by WP_083569550.1 or WP_083569669.1.
- 5 H2O + Beta-1,3/1,4-glucan (Barley, n=6, Glc beta1->3,4 Glc) -> 6 D-Glucose in the cytosol. Glucan hydrolysis by beta-1,4- and beta-1,3 glucosidase, encoded by WP_083569550.1 or WP_083569669.1.
Subsystem: Glucan Metabolism

- ATP + (R)-Glycerate -> 3-Phospho-D-glycerate + ADP + H+ in the cytosol. Glycerate kinase (EC 2.7.1.31), encoded by WP_072880879.1.
Subsystem: Glyoxylate Metabolism

- (R)-S-Lactoylglutathione <-> Reduced glutathione + Methylglyoxal in the cytosol. Glyoxalase I; Ni-dependent (EC 4.4.1.5), no gene assigned.
Subsystem: Calvin cycle/Pentose phosphate pathway

- CO2 + H2O <-> H+ + Bicarbonate in the cytosol. HCO3 equilibration reaction (EC 4.2.1.1), encoded by WP_072876255.1 or WP_072876257.1 or WP_072879750.1 (can also be spontaneous).
Subsystem: Butanoate metabolism

- Hydroxymethylglutaryl CoA -> Acetoacetate + Acetyl-CoA in the cytosol. Hydroxymethylglutaryl-CoA lyase (EC 4.1.3.4), encoded by WP_072877344.1.
Subsystem: Terpenoid backbone biosynthesis

- Acetyl-CoA + 20 H+ + 7 Malonyl-CoA + 14 NADPH -> 7 CO2 + 8 CoA + 6 H2O + Hexadecanoate (n-C16:0) + 14 NADP+ in the cytosol. B-ketoacyl synthetase (palmitate, n-C16:0) (EC 2.3.1.85), encoded by WP_072876287.1 and WP_072881165.1.
Subsystem: Fatty acid elongation

- D-Lactate + Menaquinone 6 -> Pyruvate + Menaquinol 6 in the cytosol. LDH D1, encoded by WP_072881738.1.
Subsystem: Respiratory chain

- H2O + Laminaribiose -> 2 D-Glucose in the cytosol. Laminaribiase, encoded by WP_083569669.1.
- 14 H2O + Laminarin (n=30 repeat units, beta -1,3 glc) -> 15 Laminaribiose in the extracellular space. Laminarinase (extracellular), encoded by WP_083569550.1.
Subsystem: Laminarine Metabolism

- CoA + NAD+ + Propanal <-> H+ + NADH + Propanoyl-CoA in the cytosol. Methylmalonate-semialdehyde dehydrogenase (propanol) (EC 1.2.1.87), no gene assigned.
Subsystem: 1 2 Propanediol Catabolism

- H+ + Ammonia <-> Ammonium in the cytosol. Ammomnium proton dissociation, spontaneous (no gene).
Subsystem: Other

- ATP + H2O -> ADP + H+ + Phosphate in the cytosol. Nucleoside-triphosphatase (ATP) (EC 3.6.4.9), encoded by WP_072878475.1 or WP_072879539.1 or WP_072882692.1.
- ATP + H2O -> ADP + H+ + Phosphate in the cytosol. ATP maintenance requirement (EC 3.6.1.15, 3.6.1.3, 3.6.1.5), spontaneous (no gene).
Subsystem: Biomass and maintenance functions

- DTDP-L-rhamnose + Undecaprenyl diphospho N-acetyl-glucosamine -> DTDP + H+ + Rhamanosyl-N-acetylglucosamyl-undecaprenyl diphosphate in the cytosol. Rhamnosyltransferase (LPS O16 antigen biosynthesis), encoded by WP_072881678.1.
Subsystem: Arabinogalactan biosynthesis

- ATP + 2 H2O + 5-Oxoproline -> ADP + L-Glutamate + H+ + Phosphate in the cytosol. 5-Oxoproline amidohydrolase (ATP-hydrolysing) (ir) (EC 3.5.2.9), no gene assigned.
Subsystem: Glutathione metabolism

- H+ + Pyruvate + Lipoamide -> CO2 + S-Acetyldihydrolipoamide in the cytosol. Pyruvate dehydrogenase (lipoamide) (EC 1.2.4.1), encoded by WP_072881686.1 or WP_072882930.1.
- CoA + S-Acetyldihydrolipoamide <-> Acetyl-CoA + Dihydrolipoamide in the cytosol. Pyruvate dehydrogenase (dihydrolipoamide) reversible (EC 2.3.1.12), no gene assigned.
Subsystem: Gluconeogenesis

- H2O + Phosphatidylethanolamine (dihexadecanoyl, n-C16:0) -> 2-Acyl-sn-glycero-3-phosphoethanolamine (n-C16:0) + H+ + Hexadecanoate (n-C16:0) in the cytosol. PLIPA1E160 (EC 3.1.1.32), no gene assigned.
- H2O + Phosphatidylethanolamine (dioctadecanoyl, n-C18:0) -> 2-Acyl-sn-glycero-3-phosphoethanolamine (n-C18:0) + H+ + Octadecanoate (n-C18:0) in the cytosol. PLIPA1E180 (EC 3.1.1.32), no gene assigned.
Subsystem: Fatty Acid Metabolism

- ATP + Diphosphate -> ADP + Inorganic triphosphate in the cytosol. Polyphosphate kinase, encoded by WP_072877860.1 or WP_072882903.1.
- ATP + Phosphate -> ADP + Diphosphate in the cytosol. Polyphosphate kinase, encoded by WP_072877860.1 or WP_072882903.1.
Subsystem: Respiration

- Hydrogen peroxide + Methanol -> Formaldehyde + 2 H2O in the cytosol. Peroxidase (multiple substrates) (EC 1.11.1.7), encoded by WP_072876113.1.
Subsystem: Redox Metabolism

- O2 + Pyridoxine -> Hydrogen peroxide + Pyridoxal in the cytosol. Pyridoxine oxidase (EC 1.4.3.5), encoded by WP_072880398.1 or WP_072882937.1.
Subsystem: Vitamin B6 metabolism

- 2 Hydrogen peroxide + Pyridoxamine -> 2 H2O + Ammonium + 0.5 O2 + Pyridoxal in the cytosol. Pyridoxal oxidase (EC 1.4.3.5), encoded by WP_072882937.1.
Subsystem: Pyridoxine Metabolism

- H2O + Raffinose -> D-Fructose + Melibiose in the periplasm. Raffinose hydrolase (EC 3.2.1.26), no gene assigned.
Subsystem: Alternate Carbon source

- 4 H+ + Succinyl-CoA + Benzoate <-> Succinate + Benzoyl-CoA in the cytosol. Succinyl:benzoate CoA transferase, encoded by WP_072878068.1.
- 4-Hydroxybenzoate + Succinyl-CoA <-> Succinate + 4 hydroxybenoyl CoA in the cytosol. Succinyl:4-hydroxybenzoate CoA transferase, encoded by WP_072878068.1.
Subsystem: Aromatic Compound degradation

- ATP [cytosol] + H2O [cytosol] + Succinate [extracellular space] -> ADP [cytosol] + H+ [cytosol] + Phosphate [cytosol] + Succinate [cytosol]. Succinate transport via ABC system, encoded by WP_072882766.1.
Subsystem: SUCC transport

- 4 H+ + 3 NADPH + Sulfite -> 3 H2O + Hydrogen sulfide + 3 NADP+ in the cytosol. Sulfite reductase  NADPH2 (EC 1.8.1.2), encoded by WP_072880258.1 or WP_072880260.1.
Subsystem: Phosphate and sulfur

- DTDP-L-rhamnose + NADP+ <-> DTDP-4-dehydro-6-deoxy-L-mannose + H+ + NADPH in the cytosol. DTDP-4-dehydrorhamnose reductase (EC 1.1.1.133), encoded by WP_072876521.1.
Subsystem: Lipopolysaccharide biosynthesis

- Hydrogen peroxide + Reduced thioredoxin -> 2 H2O + Oxidized thioredoxin in the cytosol. Hydrogen peroxide reductase (thioredoxin) (EC 1.11.1.16), encoded by (WP_072877983.1 and WP_072879313.1) or (WP_072878191.1 and WP_072879313.1) or (WP_072879313.1 and WP_072879595.1).
Subsystem: Cofactor and Prosthetic Group Metabolism

- H2O + UDP-N-acetyl-D-glucosamine -> N-Acetyl-D-mannosamine + H+ + UDP in the cytosol. UDP-N-acetyl-D-glucosamine 2-epimerase (Hydrolysis) (EC 5.1.3.7), encoded by WP_072876569.1.
Subsystem: Aminosugar metabolism